# Taurine and hypotaurine metabolism - Streptomyces tsukubensis
KEGG pathway stsu00430
Organism: Streptomyces tsukubensis (Prokaryotes > Bacteria > Actinomycetota > Streptomyces)
The steps and any description are KEGG's general ones. This genome's genes are matched to them by orthology.
Only part of this genome's gene assignments is listed here.
Class: Metabolism > Metabolism of other amino acids

Reactions
* 2-Oxoglutarate + Taurine => L-Glutamate + Sulfoacetaldehyde. Taurine + 2-Oxoglutarate <=> Sulfoacetaldehyde + L-Glutamate (R01684, EC 2.6.1.55). Catalysed by taurine---2-oxoglutarate transaminase: B7R87_17630.
* L-Glutamate => 2-Oxoglutarate. L-Glutamate + NAD+ + H2O <=> 2-Oxoglutarate + Ammonia + NADH + H+ (R00243, EC 1.4.1.2). Catalysed by glutamate dehydrogenase: B7R87_10895.
